Pathway: Carbon fixation in photosynthetic organisms - Polaribacter pectinis
KEGG pathway ppec00710
Organism: Polaribacter pectinis (Prokaryotes > Bacteria > Bacteroidota > Polaribacter)
Genes are placed on KEGG's reference pathway by orthology. The organism may not use every step.
Only part of this genome's gene assignments is listed here.
Class: Metabolism > Energy metabolism

CAM (Crassulacean acid metabolism), dark (module M00168, complete in this genome)
(1) Phosphoenolpyruvate + CO2 => Oxaloacetate. Orthophosphate + Oxaloacetate <=> H2O + Phosphoenolpyruvate + CO2 (R00345, EC 4.1.1.31). Catalysed by phosphoenolpyruvate carboxylase: H9W90_10935.
(2) Oxaloacetate => (S)-Malate. (S)-Malate + NAD+ <=> Oxaloacetate + NADH + H+ (R00342, EC 1.1.1.37). Catalysed by malate dehydrogenase: mdh (H9W90_08980).

Reductive pentose phosphate cycle (Calvin cycle) (module M00165, partly present)
(1) CO2 + D-Ribulose 1,5-bisphosphate => 3-Phospho-D-glycerate. Reaction R00024.
(2) 3-Phospho-D-glycerate => 3-Phospho-D-glyceroyl phosphate. ATP + 3-Phospho-D-glycerate <=> ADP + 3-Phospho-D-glyceroyl phosphate (R01512, EC 2.7.2.3). Catalysed by phosphoglycerate kinase: H9W90_11675.
(3) 3-Phospho-D-glyceroyl phosphate => D-Glyceraldehyde 3-phosphate. D-Glyceraldehyde 3-phosphate + Orthophosphate + NAD+ <=> 3-Phospho-D-glyceroyl phosphate + NADH + H+ (R01061, EC 1.2.1.12). Catalysed by glyceraldehyde 3-phosphate dehydrogenase (phosphorylating): H9W90_06685, gap (H9W90_07105).
(4) D-Glyceraldehyde 3-phosphate <=> Glycerone phosphate (R01015, EC 5.3.1.1). Catalysed by triosephosphate isomerase (TIM): H9W90_00910.
(5) D-Glyceraldehyde 3-phosphate + Glycerone phosphate => D-Fructose 1,6-bisphosphate. D-Fructose 1,6-bisphosphate <=> Glycerone phosphate + D-Glyceraldehyde 3-phosphate (R01068, EC 4.1.2.13). Catalysed by fructose-bisphosphate aldolase, class II: fbaA (H9W90_11185).
(6) D-Fructose 1,6-bisphosphate => D-Fructose 6-phosphate. D-Fructose 1,6-bisphosphate + H2O <=> D-Fructose 6-phosphate + Orthophosphate (R00762, EC 3.1.3.11). Catalysed by fructose-1,6-bisphosphatase I: fbp (H9W90_08930), fbp (H9W90_11285).
(7) D-Fructose 6-phosphate + D-Glyceraldehyde 3-phosphate <=> D-Erythrose 4-phosphate + D-Xylulose 5-phosphate (R01067, EC 2.2.1.1). Catalysed by transketolase: H9W90_04740, H9W90_04895.
(8) D-Erythrose 4-phosphate + Glycerone phosphate => Sedoheptulose 1,7-bisphosphate. Sedoheptulose 1,7-bisphosphate <=> Glycerone phosphate + D-Erythrose 4-phosphate (R01829, EC 4.1.2.13). Catalysed by fructose-bisphosphate aldolase, class II: fbaA.
(9) From the product of step 7: D-Erythrose 4-phosphate + D-Fructose 6-phosphate => Sedoheptulose 7-phosphate + D-Glyceraldehyde 3-phosphate. Sedoheptulose 7-phosphate + D-Glyceraldehyde 3-phosphate <=> D-Erythrose 4-phosphate + D-Fructose 6-phosphate (R08575, EC 2.2.1.2). Catalysed by transaldolase: fsa (H9W90_02815).
(10) From the product of step 8: Sedoheptulose 1,7-bisphosphate => Sedoheptulose 7-phosphate. Reaction R01845.
(11) Sedoheptulose 7-phosphate + D-Glyceraldehyde 3-phosphate <=> D-Ribose 5-phosphate + D-Xylulose 5-phosphate (R01641, EC 2.2.1.1). Catalysed by transketolase: H9W90_04740, H9W90_04895.
(12) D-Ribose 5-phosphate <=> D-Ribulose 5-phosphate (R01056, EC 5.3.1.6). Catalysed by ribose 5-phosphate isomerase B: rpiB (H9W90_12635).
(13) From the product of step 11: D-Xylulose 5-phosphate => D-Ribulose 5-phosphate. D-Ribulose 5-phosphate <=> D-Xylulose 5-phosphate (R01529, EC 5.1.3.1). Catalysed by ribulose-phosphate 3-epimerase: H9W90_09350.
(14) D-Ribulose 5-phosphate => D-Ribulose 1,5-bisphosphate. Reaction R01523.

Further reactions
- Oxaloacetate => Phosphoenolpyruvate. ATP + Oxaloacetate <=> ADP + Phosphoenolpyruvate + CO2 (R00341, EC 4.1.1.49). Catalysed by phosphoenolpyruvate carboxykinase (ATP): pckA (H9W90_00215), pckA (H9W90_05115).
- (S)-Malate <=> Pyruvate + CO2. (S)-Malate + NADP+ <=> Pyruvate + CO2 + NADPH + H+ (R00216, EC 1.1.1.40). Catalysed by malate dehydrogenase (oxaloacetate-decarboxylating)(NADP+): H9W90_14375.

Modules complete in this genome
- CAM (Crassulacean acid metabolism), dark (M00168)
